EMBL GEMs Methylomonas denitrificans FJG1: Alternate Carbon Metabolism
Organism: Methylomonas denitrificans FJG1
50 reactions and 49 genes.
The model file names no subsystems; reactions are grouped by the subsystem or pathway that their identifiers have in BiGG, VMH, KEGG or MetaCyc, so a group may be only a fragment of its pathway.

1. Arabinose-5-phosphate isomerase (A5PISO), EC 5.3.1.13
   D-Ribulose 5-phosphate ⇌ D-Arabinose 5-phosphate  (cytosol)
   Genes: WP_062328131.1

2. N-acetylmuramate 6-phosphate hydrolase (ACM6PH), EC 4.2.1.126
   N-acetylmuramate 6-phosphate + H2O → N-Acetyl-D-glucosamine 6-phosphate + D-Lactate  (cytosol)

3. N-acetylmannosamine 6-phosphate epimerase (AMANAPEr), EC 5.1.3.9
   N-Acetyl-D-mannosamine 6-phosphate ⇌ N-Acetyl-D-glucosamine 6-phosphate  (cytosol)

4. N-Acetylneuraminate lyase (ACNML), EC 4.1.3.3
   N-Acetylneuraminate → N-Acetyl-D-mannosamine + Pyruvate  (cytosol)

5. N-acetyl-D-mannosamine kinase (AMANK), EC 2.7.1.60
   N-Acetyl-D-mannosamine + ATP → N-Acetyl-D-mannosamine 6-phosphate + ADP + H+  (cytosol)

6. L-fucose isomerase (ARABDI), EC 5.3.1.3
   D Arabinose ⇌ D-Ribulose  (cytosol)
   Genes: WP_062329493.1

7. 3,5-cyclic-nucleotide phosphodiesterase (CDGUNPD)
   H2O + Cyclic diguanosine monophosphate → H+ + 5-Phosphoguanylyl(3->5)guanosine  (cytosol)
   Genes: WP_036272816.1 or WP_036274268.1 or WP_036275298.1 or WP_036276588.1 or WP_052142343.1 or WP_052142394.1 or WP_062327374.1 or WP_062327403.1 or WP_062327440.1 or WP_062327446.1 or WP_062328596.1 or WP_062328934.1

8. Cytidine hydrolase (CYTDH), EC 3.2.2.8
   Cytidine + H2O → Cytosine + D-Ribose  (cytosol)

9. Ribokinase (RBK), EC 2.7.1.15
   ATP + D-Ribose → ADP + H+ + Alpha-D-Ribose 5-phosphate  (cytosol)
   Genes: WP_036275477.1 or WP_062327456.1

10. Phosphopentomutase (PPM), EC 5.4.2, 5.4.2.2, 5.4.2.7
   Alpha-D-Ribose 1-phosphate ⇌ Alpha-D-Ribose 5-phosphate  (cytosol)
   Genes: WP_036278000.1

11. Glycerol-3-phosphate dehydrogenase (NADP) (G3PD2), EC 1.1.1.94
   Glycerol 3-phosphate + NADP+ ⇌ Dihydroxyacetone phosphate + H+ + NADPH  (cytosol)
   Genes: WP_082769226.1

12. Alkaline phosphatase (ALKP), EC 3.1.3.2
   Dihydroxyacetone phosphate + H2O → Dihydroxyacetone + Phosphate  (cytosol)
   Genes: WP_036272339.1 or WP_036275742.1

13. Galactarate dehydratase (GALCTD), EC 4.2.1.42
   D-Galactarate → 5-Dehydro-4-deoxy-D-glucarate + H2O  (cytosol)

14. 5-dehydro-4-deoxyglucarate aldolase (GLCRAL), EC 4.1.2.20
   5-Dehydro-4-deoxy-D-glucarate → 2-Hydroxy-3-oxopropanoate + Pyruvate  (cytosol)
   Genes: WP_062329751.1

15. Hydroxypyruvate isomerase (HPYRI), EC 5.3.1.22
   Hydroxypyruvate ⇌ 2-Hydroxy-3-oxopropanoate  (cytosol)
   Genes: WP_082769093.1

16. Tartronate semialdehyde reductase (TRSARr), EC 1.1.1.60
   2-Hydroxy-3-oxopropanoate + H+ + NADH ⇌ (R)-Glycerate + NAD+  (cytosol)
   Genes: WP_036273495.1 or WP_036278906.1

17. Hydroxypyruvate reductase (NADH) (HPYRRx), EC 1.1.1.81
   H+ + Hydroxypyruvate + NADH → (R)-Glycerate + NAD+  (cytosol)
   Genes: WP_036274734.1 or WP_036275661.1

18. Hydroxypyruvate reductase (NADPH) (HPYRRy), EC 1.1.1.81
   H+ + Hydroxypyruvate + NADPH → (R)-Glycerate + NADP+  (cytosol)
   Genes: WP_036274734.1

19. Ketoinositol reductase (INOSR)
   Myo-Inositol + NADP+ ⇌ H+ + NADPH + 2-Inosose  (cytosol)
   Genes: WP_036273121.1

20. B-galactosidase (LACZ), EC 3.2.1.23
   H2O + Lactose → D-Galactose + D-Glucose  (cytosol)
   Genes: WP_062329371.1

21. Galactokinase (GALKr), EC 2.7.1.6
   ATP + D-Galactose ⇌ ADP + Alpha-D-Galactose 1-phosphate + H+  (cytosol)

22. B-galactosidase (LACZpp), EC 3.2.1.23
   H2O + Lactose → D-Galactose + D-Glucose  (periplasm)
   Genes: WP_062329371.1

23. Lacaldehyde reductase (S-propane-1,2-diol forming) (LCARS), EC 1.1.1.77
   H+ + L-Lactaldehyde + NADH ⇌ (S)-Propane-1,2-diol + NAD+  (cytosol)
   Genes: WP_036279893.1

24. 2-methylcitrate dehydratase (MCITD), EC 4.2.1.79
   2-Methylcitrate → Cis-2-Methylaconitate + H2O  (cytosol)

25. 2-methylisocitrate dehydratase (MICITDr), EC 4.2.1.99
   Cis-2-Methylaconitate + H2O ⇌ Methylisocitrate  (cytosol)
   Genes: WP_036277770.1 or WP_036280381.1

26. 2-Oxobutanoate formate lyase (OBTFL), EC 2.3.1.54
   2-Oxobutanoate + CoA → Formate + Propanoyl-CoA  (cytosol)
   Genes: WP_036273274.1 and WP_036273278.1

27. Pyruvate synthase (POR3b)
   2-Oxobutanoate + CoA + Ferredoxin (oxidized form 4:2) ⇌ CO2 + H+ + Propanoyl-CoA + Ferredoxin (reduced form 4:2)  (cytosol)

28. Phosphate acetyltransferase (PTA2), EC 2.3.1.8
   Phosphate + Propanoyl-CoA → CoA + Propanoyl phosphate  (cytosol)
   Genes: WP_052141908.1

29. Propionate kinase (PPAKr), EC 2.7.2.15
   ADP + Propanoyl phosphate ⇌ ATP + Propionate (n-C3:0)  (cytosol)
   Genes: WP_062327430.1

30. Acetate-CoA ligase (ADP-forming) (ACCOAL), EC 6.2.1.13
   ATP + CoA + Propionate (n-C3:0) → ADP + Phosphate + Propanoyl-CoA  (cytosol)
   Genes: WP_036273386.1

31. Phenylacetate-CoA ligase (PACCOAL), EC 6.2.1.30
   ATP + CoA + Phenylacetic acid → AMP + Phenylacetyl-CoA + Diphosphate  (cytosol)
   Genes: WP_036274908.1

32. Phosphoglycolate phosphatase (PGLYCP), EC 3.1.3.18
   2-Phosphoglycolate + H2O → Glycolate + Phosphate  (cytosol)
   Genes: WP_036272246.1 or WP_036279111.1

33. Phosphoglucomutase (PGMT), EC 5.4.2.5
   D-Glucose 1-phosphate ⇌ D-Glucose 6-phosphate  (cytosol)
   Genes: WP_052142101.1

34. Phosphomannomutase (PMANM), EC 5.4.2.8
   D-Mannose 1-phosphate ⇌ D-Mannose 6-phosphate  (cytosol)
   Genes: WP_036275149.1 or WP_062328860.1

35. Mannose 6-phosphate phosphatase (MN6PP)
   H2O + D-Mannose 6-phosphate → D-Mannose + Phosphate  (cytosol)
   Genes: WP_036274890.1

36. Hexokinase (D-mannose:ATP) (HEX4), EC 2.7.1.7
   ATP + D-Mannose → ADP + H+ + D-Mannose 6-phosphate  (cytosol)

37. Phosphopentomutase 2 (deoxyribose) (PPM2), EC 5.4.2.7
   2-Deoxy-D-ribose 1-phosphate ⇌ 2-Deoxy-D-ribose 5-phosphate  (cytosol)

38. Deoxyribose-phosphate aldolase (DRPA), EC 4.1.2.4
   2-Deoxy-D-ribose 5-phosphate → Acetaldehyde + Glyceraldehyde 3-phosphate  (cytosol)

39. Sucrose hydrolyzing enzyme (SUCR), EC 3.2.1.48
   H2O + Sucrose → D-Fructose + D-Glucose  (cytosol)

40. Hexokinase (D-fructose:ATP) (HEX7), EC 2.7.1.4
   ATP + D-Fructose → ADP + D-Fructose 6-phosphate + H+  (cytosol)
   Genes: WP_036279226.1

41. UDPglucose 4-epimerase (UDPG4E), EC 5.1.3.2
   UDPglucose ⇌ UDPgalactose  (cytosol)
   Genes: WP_036276999.1 or WP_036277767.1 or WP_082769251.1

42. Amylomaltase (maltotriose) (AMALT1), EC 2.4.1.25
   Maltose + Maltotriose → D-Glucose + Maltotetraose  (cytosol)
   Genes: WP_062328940.1

43. Amylomaltase (maltotetraose) (AMALT2), EC 2.4.1.25
   Maltose + Maltotetraose → D-Glucose + Maltopentaose  (cytosol)
   Genes: WP_062328940.1

44. Amylomaltase (maltopentaose) (AMALT3), EC 2.4.1.25
   Maltose + Maltopentaose → D-Glucose + Maltohexaose  (cytosol)
   Genes: WP_062328940.1

45. Amylomaltase (maltohexaose) (AMALT4), EC 2.4.1.25
   Maltose + Maltohexaose → D-Glucose + Maltoheptaose  (cytosol)
   Genes: WP_062328940.1

46. Maltooligosyltrehalose synthase (maltoheptaose) (MOTS4)
   Maltoheptaose → Maltopentaosyltrehalose  (cytosol)

47. Maltooligosyltrehalose trehalohydrolase (maltopentaosyltrehalose) (MOTH4)
   H2O + Maltopentaosyltrehalose → Maltopentaose + Trehalose  (cytosol)

48. Maltooligosyltrehalose synthase (maltopentaose) (MOTS2)
   Maltopentaose → Maltotriosyltrehalose  (cytosol)

49. Maltooligosyltrehalose trehalohydrolase (maltotriosyltrehalose) (MOTH2)
   H2O + Maltotriosyltrehalose → Maltotriose + Trehalose  (cytosol)

50. Maltose trehalose isomerase (MTI), EC 5.4.99.16
   Trehalose ⇌ Maltose  (cytosol)
   Genes: WP_036276698.1